IMP biosynthesis via de novo pathway in Acetobacter orleanensis

Class: Purine metabolism. Proteins placed by automatic annotation (unreviewed entries).

Sub-pathway: IMP from 5-formamido-1-(5-phospho-D-ribosyl)imidazole-4-carboxamide
Step 1 of 1: IMP cyclohydrolase (EC 3.5.4.10); phosphoribosylaminoimidazolecarboxamide formyltransferase (EC 2.1.2.3). Genes: purH (AOR01nite_16490, A0A4Y3TMT6)
  IMP + H2O = 5-formamido-1-(5-phospho-D-ribosyl)imidazole-4-carboxamide [RHEA:18445]
  (6R)-10-formyltetrahydrofolate + 5-amino-1-(5-phospho-beta-D-ribosyl)imidazole-4-carboxamide = 5-formamido-1-(5-phospho-D-ribosyl)imidazole-4-carboxamide + (6S)-5,6,7,8-tetrahydrofolate [RHEA:22192]

Sub-pathway: N(1)-(5-phospho-D-ribosyl)glycinamide from 5-phospho-alpha-D-ribose 1-diphosphate
Step 1 of 2: amidophosphoribosyltransferase (EC 2.4.2.14). Genes: purF (AOR01nite_19290, A0A4Y3TNM1)
  5-phospho-beta-D-ribosylamine + L-glutamate + diphosphate = 5-phospho-alpha-D-ribose 1-diphosphate + L-glutamine + H2O [RHEA:14905]
Step 2 of 2: phosphoribosylamine--glycine ligase (EC 6.3.4.13). Genes: purD (AOR01nite_09820, A0A4Y3TNW9)
  5-phospho-beta-D-ribosylamine + glycine + ATP = N(1)-(5-phospho-beta-D-ribosyl)glycinamide + ADP + phosphate + H(+) [RHEA:17453]

Sub-pathway: N(2)-formyl-N(1)-(5-phospho-D-ribosyl)glycinamide from N(1)-(5-phospho-D-ribosyl)glycinamide (10-formyl THF route)
Step 1 of 1: phosphoribosylglycinamide formyltransferase 1 (EC 2.1.2.2). Genes: purN (AOR01nite_04460, A0A4Y3TKH9)
  N(1)-(5-phospho-beta-D-ribosyl)glycinamide + (6R)-10-formyltetrahydrofolate = N(2)-formyl-N(1)-(5-phospho-beta-D-ribosyl)glycinamide + (6S)-5,6,7,8-tetrahydrofolate + H(+) [RHEA:15053]

Sub-pathway: 5-amino-1-(5-phospho-D-ribosyl)imidazole from N(2)-formyl-N(1)-(5-phospho-D-ribosyl)glycinamide
Step 1 of 2: phosphoribosylformylglycinamidine synthase (EC 6.3.5.3). Genes: purS (AOR01nite_00830, A0A4Y3TH56), purL (AOR01nite_00860, A0A4Y3TJG1)
  N(2)-formyl-N(1)-(5-phospho-beta-D-ribosyl)glycinamide + L-glutamine + ATP + H2O = 2-formamido-N(1)-(5-O-phospho-beta-D-ribosyl)acetamidine + L-glutamate + ADP + phosphate + H(+) [RHEA:17129]
Step 1 of 2: phosphoribosylformylglycinamidine synthase (EC 6.3.5.3); glutaminase (EC 3.5.1.2). Genes: purQ (AOR01nite_00850, A0A4Y3TIK8)
  N(2)-formyl-N(1)-(5-phospho-beta-D-ribosyl)glycinamide + L-glutamine + ATP + H2O = 2-formamido-N(1)-(5-O-phospho-beta-D-ribosyl)acetamidine + L-glutamate + ADP + phosphate + H(+) [RHEA:17129]
  L-glutamine + H2O = L-glutamate + NH4(+) [RHEA:15889]
Step 2 of 2: phosphoribosylformylglycinamidine cyclo-ligase (EC 6.3.3.1). Genes: purM (AOR01nite_04450, A0A4Y3TJM2)
  2-formamido-N(1)-(5-O-phospho-beta-D-ribosyl)acetamidine + ATP = 5-amino-1-(5-phospho-beta-D-ribosyl)imidazole + ADP + phosphate + H(+) [RHEA:23032]

Sub-pathway: 5-amino-1-(5-phospho-D-ribosyl)imidazole-4-carboxylate from 5-amino-1-(5-phospho-D-ribosyl)imidazole (N5-CAIR route)
Step 1 of 2: 5-(carboxyamino)imidazole ribonucleotide synthase (EC 6.3.4.18). Genes: purK (AOR01nite_02510, A0A4Y3TJ67)
  5-amino-1-(5-phospho-beta-D-ribosyl)imidazole + hydrogencarbonate + ATP = 5-carboxyamino-1-(5-phospho-D-ribosyl)imidazole + ADP + phosphate + 2 H(+) [RHEA:19317]
Step 2 of 2: 5-(carboxyamino)imidazole ribonucleotide mutase (EC 5.4.99.18). Genes: purE (AOR01nite_02500, A0A4Y3TJ57)
  5-carboxyamino-1-(5-phospho-D-ribosyl)imidazole + H(+) = 5-amino-1-(5-phospho-D-ribosyl)imidazole-4-carboxylate [RHEA:13193]

Sub-pathway: 5-amino-1-(5-phospho-D-ribosyl)imidazole-4-carboxamide from 5-amino-1-(5-phospho-D-ribosyl)imidazole-4-carboxylate
Step 1 of 2: phosphoribosylaminoimidazolesuccinocarboxamide synthase (EC 6.3.2.6). Genes: purC (AOR01nite_00820, A0A4Y3TL97)
  5-amino-1-(5-phospho-D-ribosyl)imidazole-4-carboxylate + L-aspartate + ATP = (2S)-2-[5-amino-1-(5-phospho-beta-D-ribosyl)imidazole-4-carboxamido]succinate + ADP + phosphate + 2 H(+) [RHEA:22628]
Step 2 of 2: adenylosuccinate lyase (EC 4.3.2.2). Genes: AOR01nite_00810 (A0A4Y3TIM8)
  (2S)-2-[5-amino-1-(5-phospho-beta-D-ribosyl)imidazole-4-carboxamido]succinate = 5-amino-1-(5-phospho-beta-D-ribosyl)imidazole-4-carboxamide + fumarate [RHEA:23920]
  N(6)-(1,2-dicarboxyethyl)-AMP = fumarate + AMP [RHEA:16853]

Sub-pathway: formate from 10-formyl-5,6,7,8-tetrahydrofolate
Step 1 of 1: formyltetrahydrofolate deformylase (EC 3.5.1.10). Genes: purU1 (AOR01nite_06950, A0A4Y3TKB7)
  (6R)-10-formyltetrahydrofolate + H2O = (6S)-5,6,7,8-tetrahydrofolate + formate + H(+) [RHEA:19833]
